Membrane Lipid Metabolism in Catenuloplanes japonicus NRRL B 16061
Subsystem of EMBL GEMs Catenuloplanes japonicus NRRL B 16061, a genome-scale metabolic model of Catenuloplanes japonicus NRRL B 16061. It holds 51 reactions and 24 genes.
The model file names no subsystems; reactions are grouped by the subsystem or pathway that their identifiers have in BiGG, VMH, KEGG or MetaCyc, so a group may be only a fragment of its pathway.

- Butanoyl-CoA + Flavin adenine dinucleotide oxidized <-> Crotonoyl-CoA + Flavin adenine dinucleotide reduced in the cytosol. Acyl-CoA dehydrogenase (butanoyl-CoA) (EC 1.3.99.3), encoded by WP_033339531.1 or WP_033341395.1 or WP_033341436.1 or WP_033342548.1 or WP_033342556.1 or WP_033342557.1 or WP_033343438.1.
- (S)-3-Hydroxybutanoyl-CoA <-> Crotonoyl-CoA + H2O in the cytosol. 3-hydroxyacyl-CoA dehydratase (3-hydroxybutanoyl-CoA) (EC 4.2.1.55), encoded by WP_033338231.1 or WP_033340243.1 or WP_033344805.1.
- Flavin adenine dinucleotide oxidized + Hexanoyl-CoA (n-C6:0CoA) <-> Flavin adenine dinucleotide reduced + Trans-Hex-2-enoyl-CoA in the cytosol. Acyl-CoA dehydrogenase (hexanoyl-CoA) (EC 1.3.99.3), encoded by WP_033339531.1 or WP_033341395.1 or WP_033341436.1 or WP_033342548.1 or WP_033342556.1 or WP_033342557.1 or WP_033343438.1.
- (S)-3-Hydroxyhexanoyl-CoA <-> H2O + Trans-Hex-2-enoyl-CoA in the cytosol. 3-hydroxyacyl-CoA dehydratase (3-hydroxyhexanoyl-CoA) (EC 4.2.1.74), encoded by WP_033338231.1 or WP_033340243.1 or WP_033340391.1 or WP_033344805.1.
- Flavin adenine dinucleotide oxidized + Octanoyl-CoA (n-C8:0CoA) <-> Flavin adenine dinucleotide reduced + Trans-Oct-2-enoyl-CoA in the cytosol. Acyl-CoA dehydrogenase (octanoyl-CoA) (EC 1.3.99.3), encoded by WP_033339531.1 or WP_033341395.1 or WP_033341436.1 or WP_033342548.1 or WP_033342557.1 or WP_033343438.1.
- (S)-3-Hydroxyoctanoyl-CoA <-> H2O + Trans-Oct-2-enoyl-CoA in the cytosol. 3-hydroxyacyl-CoA dehydratase (3-hydroxyoctanoyl-CoA) (EC 4.2.1.74), encoded by WP_033338231.1 or WP_033340243.1 or WP_033340391.1 or WP_033344805.1.
- Dodecanoyl-CoA (n-C12:0CoA) + Flavin adenine dinucleotide oxidized -> Trans-Dodec-2-enoyl-CoA + Flavin adenine dinucleotide reduced in the cytosol. Acyl-CoA dehydrogenase (dodecanoyl-CoA) (EC 1.3.99.3), encoded by WP_033339531.1 or WP_033341395.1 or WP_033341436.1 or WP_033342548.1 or WP_033342557.1 or WP_033343438.1.
- (S)-3-Hydroxydodecanoyl-CoA <-> Trans-Dodec-2-enoyl-CoA + H2O in the cytosol. 3-hydroxyacyl-CoA dehydratase (3-hydroxydodecanoyl-CoA) (EC 4.2.1.74), encoded by WP_033338231.1 or WP_033340243.1 or WP_033344805.1.
- Flavin adenine dinucleotide oxidized + Tetradecanoyl-CoA (n-C14:0CoA) <-> Flavin adenine dinucleotide reduced + Trans-Tetradec-2-enoyl-CoA in the cytosol. Acyl-CoA dehydrogenase (tetradecanoyl-CoA) (EC 1.3.99.3), encoded by WP_033339531.1 or WP_033341395.1 or WP_033341436.1 or WP_033342548.1 or WP_033342557.1 or WP_033343438.1.
- Tetradecenoyl-CoA (n-C14:1CoA) <-> Trans-Tetradec-2-enoyl-CoA in the cytosol. 3-cis-2-trans-enoyl-CoA isomerase (EC 5.3.3.8), encoded by WP_033338231.1 or WP_033340243.1 or WP_051797107.1.
- (S)-3-Hydroxytetradecanoyl-CoA <-> H2O + Trans-Tetradec-2-enoyl-CoA in the cytosol. 3-hydroxyacyl-CoA dehydratase (3-hydroxytetradecanoyl-CoA) (EC 4.2.1.74), encoded by WP_033338231.1 or WP_033340243.1 or WP_033340391.1 or WP_033344805.1.
- Flavin adenine dinucleotide oxidized + Stearoyl-CoA (n-C18:0CoA) <-> Flavin adenine dinucleotide reduced + Trans-Octadec-2-enoyl-CoA in the cytosol. Acyl-CoA dehydrogenase (octadecanoyl-CoA), encoded by WP_033339531.1 or WP_033341395.1 or WP_033341436.1 or WP_033342548.1 or WP_033342557.1 or WP_033343438.1.
- Octadecenoyl-CoA (n-C18:1CoA) <-> Trans-Octadec-2-enoyl-CoA in the cytosol. 3-cis-2-trans-enoyl-CoA isomerase (EC 5.3.3.8), encoded by WP_033338231.1 or WP_033340243.1 or WP_051797107.1.
- (S)-3-Hydroxyoctadecanoyl-CoA <-> H2O + Trans-Octadec-2-enoyl-CoA in the cytosol. 3-hydroxyacyl-CoA dehydratase (3-hydroxyoctadecanoyl-CoA) (EC 4.2.1.134), encoded by WP_033338231.1 or WP_033340243.1 or WP_033344805.1.
- Hexadecenoyl-CoA (n-C16:1CoA) <-> Trans-Hexadec-2-enoyl-CoA in the cytosol. 3-cis-2-trans-enoyl-CoA isomerase (EC 5.3.3.8), encoded by WP_033338231.1 or WP_033340243.1 or WP_051797107.1.
- Flavin adenine dinucleotide oxidized + Palmitoyl-CoA (n-C16:0CoA) <-> Flavin adenine dinucleotide reduced + Trans-Hexadec-2-enoyl-CoA in the cytosol. Acyl-CoA dehydrogenase (hexadecanoyl-CoA) (EC 1.3.99.3), encoded by WP_033339531.1 or WP_033341395.1 or WP_033341436.1 or WP_033342548.1 or WP_033342557.1 or WP_033343438.1.
- (S)-3-Hydroxyhexadecanoyl-CoA <-> H2O + Trans-Hexadec-2-enoyl-CoA in the cytosol. 3-hydroxyacyl-CoA dehydratase (3-hydroxyhexadecanoyl-CoA) (EC 4.2.1.74), encoded by WP_033338231.1 or WP_033340243.1 or WP_033340391.1 or WP_033344805.1.
- 2 Acetyl-CoA <-> Acetoacetyl-CoA + Coenzyme A in the cytosol. Acetyl-CoA C-acetyltransferase (EC 2.3.1.9), encoded by WP_033339510.1 or WP_033340228.1 or WP_033342491.1 or WP_033343483.1.
- Acetoacetyl-CoA + H+ + Nicotinamide adenine dinucleotide - reduced <-> (S)-3-Hydroxybutanoyl-CoA + Nicotinamide adenine dinucleotide in the cytosol. 3-hydroxyacyl-CoA dehydrogenase (acetoacetyl-CoA) (EC 1.1.1.35), encoded by WP_033340195.1 or WP_033344805.1 or WP_051797932.1.
- (S)-3-Hydroxybutanoyl-CoA + Nicotinamide adenine dinucleotide -> Acetoacetyl-CoA + H+ + Nicotinamide adenine dinucleotide - reduced in the cytosol. 3-hydroxyacyl-CoA dehydrogenase (acetoacetyl-CoA) (EC 1.1.1.35), encoded by WP_033344805.1 or WP_051797107.1.
- Acetoacetyl-CoA + Coenzyme A -> 2 Acetyl-CoA in the cytosol. 3-ketoacyl-CoA thiolase (EC 2.3.1.9), encoded by WP_033339510.1 or WP_033343483.1.
- Acetyl-CoA + Butanoyl-CoA <-> 3-Oxohexanoyl-CoA + Coenzyme A in the cytosol. Acetyl-CoA C-acyltransferase (butanoyl-CoA) (r) (EC 2.3.1.9), encoded by WP_033339510.1 or WP_033343483.1.
- 3-Oxohexanoyl-CoA + H+ + Nicotinamide adenine dinucleotide - reduced <-> (S)-3-Hydroxyhexanoyl-CoA + Nicotinamide adenine dinucleotide in the cytosol. 3-hydroxyacyl-CoA dehydrogenase (3-oxohexanoyl-CoA) (EC 1.1.1.35), encoded by WP_033340195.1 or WP_033344805.1 or WP_051797932.1.
- (S)-3-Hydroxyhexanoyl-CoA + Nicotinamide adenine dinucleotide -> 3-Oxohexanoyl-CoA + H+ + Nicotinamide adenine dinucleotide - reduced in the cytosol. 3-hydroxyacyl-CoA dehydrogenase (3-oxohexanoyl-CoA) (EC 1.1.1.35), encoded by WP_033344805.1 or WP_051797107.1.
- Acetyl-CoA + Hexanoyl-CoA (n-C6:0CoA) <-> 3-Oxooctanoyl-CoA + Coenzyme A in the cytosol. Acetyl-CoA C-acyltransferase (hexanoyl-CoA) (r) (EC 2.3.1.9), encoded by WP_033339510.1 or WP_033343483.1.
- 3-Oxooctanoyl-CoA + H+ + Nicotinamide adenine dinucleotide - reduced <-> (S)-3-Hydroxyoctanoyl-CoA + Nicotinamide adenine dinucleotide in the cytosol. 3-hydroxyacyl-CoA dehydrogenase (3-oxooctanoyl-CoA) (EC 1.1.1.35), encoded by WP_033340195.1 or WP_033344805.1 or WP_051797932.1.
- (S)-3-Hydroxyoctanoyl-CoA + Nicotinamide adenine dinucleotide -> 3-Oxooctanoyl-CoA + H+ + Nicotinamide adenine dinucleotide - reduced in the cytosol. 3-hydroxyacyl-CoA dehydrogenase (3-oxooctanoyl-CoA) (EC 1.1.1.35), encoded by WP_033344805.1 or WP_051797107.1.
- Acetyl-CoA + Octanoyl-CoA (n-C8:0CoA) <-> 3-Oxodecanoyl-CoA + Coenzyme A in the cytosol. Acetyl-CoA C-acyltransferase (octanoyl-CoA) (r) (EC 2.3.1.9), encoded by WP_033339510.1 or WP_033343483.1.
- 3-Oxodecanoyl-CoA + H+ + Nicotinamide adenine dinucleotide - reduced <-> (S)-3-Hydroxydecanoyl-CoA + Nicotinamide adenine dinucleotide in the cytosol. 3-hydroxyacyl-CoA dehydrogenase (3-oxodecanoyl-CoA) (EC 1.1.1.35), encoded by WP_033340195.1 or WP_033344805.1 or WP_051797932.1.
- (S)-3-Hydroxydecanoyl-CoA <-> Trans-Dec-2-enoyl-CoA + H2O in the cytosol. 3-hydroxyacyl-CoA dehydratase (3-hydroxydecanoyl-CoA) (EC 4.2.1.74), encoded by WP_033338231.1 or WP_033340243.1 or WP_033340391.1 or WP_033344805.1.
- Decanoyl-CoA (n-C10:0CoA) + Flavin adenine dinucleotide oxidized <-> Trans-Dec-2-enoyl-CoA + Flavin adenine dinucleotide reduced in the cytosol. Acyl-CoA dehydrogenase (decanoyl-CoA) (EC 1.3.99.3), encoded by WP_033339531.1 or WP_033341395.1 or WP_033341436.1 or WP_033342548.1 or WP_033342557.1 or WP_033343438.1.
- (S)-3-Hydroxydecanoyl-CoA + Nicotinamide adenine dinucleotide -> 3-Oxodecanoyl-CoA + H+ + Nicotinamide adenine dinucleotide - reduced in the cytosol. 3-hydroxyacyl-CoA dehydrogenase (3-oxodecanoyl-CoA) (EC 1.1.1.35), encoded by WP_033344805.1 or WP_051797107.1.
- Acetyl-CoA + Dodecanoyl-CoA (n-C12:0CoA) <-> 3-Oxotetradecanoyl-CoA + Coenzyme A in the cytosol. Acetyl-CoA C-acyltransferase (dodecanoyl-CoA) (r) (EC 2.3.1.9), encoded by WP_033339510.1 or WP_033343483.1.
- 3-Oxotetradecanoyl-CoA + H+ + Nicotinamide adenine dinucleotide - reduced <-> (S)-3-Hydroxytetradecanoyl-CoA + Nicotinamide adenine dinucleotide in the cytosol. 3-hydroxyacyl-CoA dehydrogenase (3-oxotetradecanoyl-CoA) (EC 1.1.1.35), encoded by WP_033340195.1 or WP_033344805.1 or WP_051797932.1.
- (S)-3-Hydroxytetradecanoyl-CoA + Nicotinamide adenine dinucleotide -> 3-Oxotetradecanoyl-CoA + H+ + Nicotinamide adenine dinucleotide - reduced in the cytosol. 3-hydroxyacyl-CoA dehydrogenase (3-oxotetradecanoyl-CoA) (EC 1.1.1.35), encoded by WP_033344805.1 or WP_051797107.1.
- Acetyl-CoA + Tetradecanoyl-CoA (n-C14:0CoA) <-> 3-Oxohexadecanoyl-CoA + Coenzyme A in the cytosol. Acetyl-CoA C-acyltransferase (tetradecanoyl-CoA) (r) (EC 2.3.1.9), encoded by WP_033339510.1 or WP_033343483.1.
- 3-Oxohexadecanoyl-CoA + H+ + Nicotinamide adenine dinucleotide - reduced <-> (S)-3-Hydroxyhexadecanoyl-CoA + Nicotinamide adenine dinucleotide in the cytosol. 3-hydroxyacyl-CoA dehydrogenase (3-oxohexadecanoyl-CoA) (EC 1.1.1.35), encoded by WP_033340195.1 or WP_033344805.1 or WP_051797932.1.
- (S)-3-Hydroxyhexadecanoyl-CoA + Nicotinamide adenine dinucleotide -> 3-Oxohexadecanoyl-CoA + H+ + Nicotinamide adenine dinucleotide - reduced in the cytosol. 3-hydroxyacyl-CoA dehydrogenase (3-oxohexadecanoyl-CoA) (EC 1.1.1.35), encoded by WP_033344805.1 or WP_051797107.1.
- 3-Oxooctadecanoyl-CoA + Coenzyme A <-> Acetyl-CoA + Palmitoyl-CoA (n-C16:0CoA) in the cytosol. Acetyl-CoA acyltransferase (hexadecanoyl-CoA), (r), encoded by WP_033339510.1 or WP_033343483.1.
- Acetyl-CoA + ATP + Bicarbonate -> ADP + H+ + Malonyl-CoA + Phosphate in the cytosol. Acetyl-CoA carboxylase (EC 6.4.1.2), no gene assigned.
- Acyl carrier protein + Malonyl-CoA <-> Coenzyme A + Malonyl-[acyl-carrier protein] in the cytosol. Malonyl-CoA-ACP transacylase (EC 2.3.1.86), encoded by WP_033342285.1.
- Acetyl-ACP + H+ + Malonyl-[acyl-carrier protein] -> Acyl carrier protein + Acetoacetyl-ACP + CO2 in the cytosol. Beta-ketoacyl-ACP synthase (EC 2.3.1.86), encoded by WP_033342288.1 or WP_033345125.1.
- Acyl carrier protein + Acetyl-CoA <-> Acetyl-ACP + Coenzyme A in the cytosol. Acetyl-CoA ACP transacylase (EC 2.3.1.86), encoded by WP_033342288.1 or WP_033345125.1 or (WP_033342287.1 and WP_033342440.1).
- Acetyl-CoA + H+ + Malonyl-[acyl-carrier protein] -> Acetoacetyl-ACP + CO2 + Coenzyme A in the cytosol. Beta-ketoacyl-ACP synthase (2) (EC 2.3.1.180), encoded by WP_033342288.1 or WP_033342440.1 or WP_033345125.1.
- Dodecanoyl-ACP (n-C12:0ACP) + 2 H+ + Malonyl-[acyl-carrier protein] + Nicotinamide adenine dinucleotide phosphate - reduced -> (R)-3-Hydroxytetradecanoyl-[acyl-carrier protein] + Acyl carrier protein + CO2 + Nicotinamide adenine dinucleotide phosphate in the cytosol. 3-hydroxy-myristoyl-ACP synthesis, encoded by WP_033338234.1 and WP_033342288.1.
- H+ + Malonyl-[acyl-carrier protein] -> Acetyl-ACP + CO2 in the cytosol. Malonyl-ACP decarboxylase (EC 4.1.1.87), encoded by WP_033342288.1 or WP_033345125.1.
- 3-Oxododecanoyl-CoA + Coenzyme A -> Acetyl-CoA + Decanoyl-CoA (n-C10:0CoA) in the cytosol. Acetyl-CoA C-acyltransferase (decanoyl-CoA) (r) (EC 2.3.1.9), encoded by WP_033339510.1 or WP_033343483.1.
- 3-Oxododecanoyl-CoA + H+ + Nicotinamide adenine dinucleotide - reduced <-> (S)-3-Hydroxydodecanoyl-CoA + Nicotinamide adenine dinucleotide in the cytosol. 3-hydroxyacyl-CoA dehydrogenase (3-oxododecanoyl-CoA) (EC 1.1.1.35), encoded by WP_033340195.1 or WP_033344805.1 or WP_051797932.1.
- (S)-3-Hydroxydodecanoyl-CoA + Nicotinamide adenine dinucleotide -> 3-Oxododecanoyl-CoA + H+ + Nicotinamide adenine dinucleotide - reduced in the cytosol. 3-hydroxyacyl-CoA dehydrogenase (3-oxododecanoyl-CoA) (EC 1.1.1.35), encoded by WP_033344805.1 or WP_051797107.1.
- 3-Oxooctadecanoyl-CoA + H+ + Nicotinamide adenine dinucleotide - reduced <-> (S)-3-Hydroxyoctadecanoyl-CoA + Nicotinamide adenine dinucleotide in the cytosol. 3-hydroxyacyl-CoA dehydrogenase (3-oxooctadecanoyl-CoA), peroxisomal (EC 1.1.1.35), encoded by WP_033340195.1 or WP_033344805.1 or WP_051797932.1.
- (S)-3-Hydroxyoctadecanoyl-CoA + Nicotinamide adenine dinucleotide -> 3-Oxooctadecanoyl-CoA + H+ + Nicotinamide adenine dinucleotide - reduced in the cytosol. 3-hydroxyacyl-CoA dehydrogenase (3-oxooctadecanoyl-CoA) (EC 1.1.1.35), encoded by WP_033344805.1 or WP_051797107.1.

Genes: WP_033339510.1, WP_033340228.1, WP_033342491.1, WP_033343483.1, WP_033339531.1, WP_033341395.1, WP_033341436.1, WP_033342548.1, WP_033342556.1, WP_033342557.1, WP_033343438.1, WP_033342288.1, WP_033345125.1, WP_033342287.1, WP_033342440.1, WP_033338231.1, WP_033340243.1, WP_051797107.1, WP_033344805.1, WP_033340391.1, WP_033340195.1, WP_051797932.1, WP_033338234.1, WP_033342285.1